Acetoin degradation in Rarobacter faecitabidus

Class: Ketone degradation. Proteins placed by automatic annotation (unreviewed entries).

Other members. Genes: FB461_0250 (A0A542ZTT8)
